A KEGG organism pathway
Organism: Mycolicibacterium sediminis (Prokaryotes > Bacteria > Actinomycetota > Mycolicibacterium)
Projected from a reference pathway through KEGG orthologs, so not all of it need apply to this organism.

## Reaction sequence 1 (genes listed for only part of it)
Step 1: Geranylgeranyl diphosphate => Prephytoene diphosphate. 2 Geranylgeranyl diphosphate <=> Diphosphate + Prephytoene diphosphate (R02065, EC 2.5.1.32). Catalysed by 15-cis-phytoene synthase: MSEDJ_33060.
Step 2: Prephytoene diphosphate => 15-cis-Phytoene. Prephytoene diphosphate <=> Diphosphate + 15-cis-Phytoene (R04218, EC 2.5.1.32). Catalysed by 15-cis-phytoene synthase: MSEDJ_33060.
Step 3: 15-cis-Phytoene => 15,9'-dicis-Phytofluene. Reaction R09653. No gene is listed for this step.
Step 4: 15,9'-dicis-Phytofluene => 9,15,9'-tricis-zeta-Carotene. Reaction R09654. No gene is listed for this step.
Step 5: 9,15,9'-tricis-zeta-Carotene => 9,9'-dicis-zeta-Carotene. Reaction R09655. No gene is listed for this step.
Step 6: 9,9'-dicis-zeta-Carotene => 7,9,9'-tricis-Neurosporene. Reaction R09656. No gene is listed for this step.
Step 7: 7,9,9'-tricis-Neurosporene => 7,9,7',9'-tetracis-Lycopene. Reaction R09658. No gene is listed for this step.
Step 8: 7,9,7',9'-tetracis-Lycopene => Lycopene. Reaction R07512. No gene is listed for this step.
Step 9: From the product of step 2: 15-cis-Phytoene => all-trans-Phytofluene. 15-cis-Phytoene + Acceptor <=> all-trans-Phytofluene + Reduced acceptor (R09692, EC 1.3.99.28, 1.3.99.29, 1.3.99.31). Catalysed by phytoene desaturase: MSEDJ_33070.
Step 10: all-trans-Phytofluene => all-trans-zeta-Carotene. all-trans-Phytofluene + Acceptor <=> all-trans-zeta-Carotene + Reduced acceptor (R04787, EC 1.3.99.28, 1.3.99.29, 1.3.99.31). Catalysed by phytoene desaturase: MSEDJ_33070.
Step 11: all-trans-zeta-Carotene => all-trans-Neurosporene. all-trans-zeta-Carotene + Reduced acceptor + Oxygen <=> all-trans-Neurosporene + 2 H2O + Acceptor (R04798, EC 1.3.99.26, 1.3.99.28, 1.3.99.31). Catalysed by phytoene desaturase: MSEDJ_33070.
Step 12: all-trans-Neurosporene => Lycopene. all-trans-Neurosporene + Reduced acceptor + Oxygen <=> Lycopene + Acceptor + 2 H2O (R04800, EC 1.3.99.26, 1.3.99.31). Catalysed by phytoene desaturase: MSEDJ_33070.

## Reaction sequence 2 (genes listed for only part of it)
Step 1: Lycopene <=> gamma-Carotene (R05341, EC 5.5.1.19). Catalysed by lycopene beta-cyclase: MSEDJ_10720.
Step 2: gamma-Carotene <=> beta-Carotene (R03824, EC 5.5.1.19). Catalysed by lycopene beta-cyclase: MSEDJ_10720.
Step 3: beta-Carotene => beta-Cryptoxanthin. Reaction R07558. No gene is listed for this step.
Step 4: beta-Cryptoxanthin => Zeaxanthin. Reaction R07559. No gene is listed for this step.

## Further reactions
delta-Carotene <=> alpha-Carotene (R06962, EC 5.5.1.19). Catalysed by lycopene beta-cyclase: MSEDJ_10720.
Prephytoene diphosphate => 15-cis-Phytoene. Prephytoene diphosphate <=> all-trans-Phytoene + Diphosphate (R07270, EC 2.5.1.32). Catalysed by 15-cis-phytoene synthase: MSEDJ_33060.
all-trans-Neurosporene <=> beta-Zeacarotene (R04801, EC 5.5.1.19). Catalysed by lycopene beta-cyclase: MSEDJ_10720.
beta-Zeacarotene <=> 7,8-Dihydro-beta-carotene (R07856, EC 5.5.1.19). Catalysed by lycopene beta-cyclase: MSEDJ_10720.
gamma-Carotene => Chlorobactene. gamma-Carotene + 2 Acceptor <=> Chlorobactene + 2 Reduced acceptor (R07541, EC 1.3.99.39). Catalysed by carotenoid phi-ring synthase / carotenoid chi-ring synthase: MSEDJ_29940.
beta-Carotene => beta-Isorenieratene. beta-Carotene + 2 Acceptor <=> beta-Isorenieratene + 2 Reduced acceptor (R07857, EC 1.3.99.39). Catalysed by carotenoid phi-ring synthase / carotenoid chi-ring synthase: MSEDJ_29940.
beta-Isorenieratene => Isorenieratene. beta-Isorenieratene + 2 Acceptor <=> Isorenieratene + 2 Reduced acceptor (R07858, EC 1.3.99.39). Catalysed by carotenoid phi-ring synthase / carotenoid chi-ring synthase: MSEDJ_29940.

This pathway is Carotenoid biosynthesis - Mycolicibacterium sediminis.
KEGG pathway msei00906
Class: Metabolism > Metabolism of terpenoids and polyketides

## Modules complete in this genome
Lycopene biosynthesis, geranylgeranyl-PP => lycopene (M00097)
